Multi-process regulation > G-protein-dependent signalling > G-protein signalling regulator (RGS1)
Actinidia chinensis, MapMan bin assignment (PLAZA 5.0)

Identifier: 27.9.3
Parent bin: Multi-process regulation > G-protein-dependent signalling

Genes assigned to this bin (1):
- Actinidia15126
